DUMP biosynthesis in Pararhodobacter oceanensis

Class: Pyrimidine metabolism. Proteins placed by automatic annotation (unreviewed entries).

Sub-pathway: dUMP from dCTP (dUTP route)
Step 2 of 2: dUTP diphosphatase (EC 3.6.1.23). Genes: dut (DDE20_04670, A0A2T8HVE7)
  dUTP + H2O = dUMP + diphosphate + H(+) [RHEA:10248]
